(R)-pantothenate biosynthesis in Mariprofundus erugo

Class: Cofactor biosynthesis. Proteins placed by automatic annotation (unreviewed entries).

Sub-pathway: (R)-pantoate from 3-methyl-2-oxobutanoate
Step 1 of 2: 3-methyl-2-oxobutanoate hydroxymethyltransferase (EC 2.1.2.11). Genes: panB (FEF65_10515, A0A5R9GPN1)
  (6R)-5,10-methylene-5,6,7,8-tetrahydrofolate + 3-methyl-2-oxobutanoate + H2O = 2-dehydropantoate + (6S)-5,6,7,8-tetrahydrofolate [RHEA:11824]
Step 2 of 2: 2-dehydropantoate 2-reductase (EC 1.1.1.169). Genes: FEF65_04090 (A0A5R9GZ73)
  (R)-pantoate + NADP(+) = 2-dehydropantoate + NADPH + H(+) [RHEA:16233]

Sub-pathway: beta-alanine from L-aspartate
Step 1 of 1: aspartate 1-decarboxylase (EC 4.1.1.11). Genes: panD (FEF65_10505, A0A5R9GMB6)
  L-aspartate + H(+) = beta-alanine + CO2 [RHEA:19497]

Sub-pathway: (R)-pantothenate from (R)-pantoate and beta-alanine
Step 1 of 1: pantoate--beta-alanine ligase (AMP-forming) (EC 6.3.2.1). Genes: panC (FEF65_10510, A0A5R9GHG5)
  (R)-pantoate + beta-alanine + ATP = (R)-pantothenate + AMP + diphosphate + H(+) [RHEA:10912]
